# Styrene degradation - Heyndrickxia oleronia
KEGG pathway bou00643
Organism: Heyndrickxia oleronia (Prokaryotes > Bacteria > Bacilli > Heyndrickxia)
Derived from the reference map by orthology, which does not show that the pathway is active here.
Class: Metabolism > Xenobiotics biodegradation and metabolism

[Reactions]
* Acrylamide => Acrylic acid. Acrylic acid + Ammonia <=> Acrylamide + H2O (R05551, EC 3.5.1.4). Catalysed by amidase: I5818_04570, I5818_12930, I5818_16775, I5818_23605.
* 3-Vinylcatechol => 2-Hydroxy-6-oxoocta-2,4,7-trienoate. 3-Vinylcatechol + Oxygen <=> 2-Hydroxy-6-oxoocta-2,4,7-trienoate (R05404, EC 1.13.11.2). Catalysed by catechol 2,3-dioxygenase: hpaD (I5818_18880); catechol 2,3-dioxygenase: I5818_03180.
* 2-Phenylacetamide => Phenylacetic acid. 2-Phenylacetamide + H2O <=> Phenylacetic acid + Ammonia (R02540, EC 3.5.1.4). Catalysed by amidase: I5818_04570, I5818_12930, I5818_16775, I5818_23605.
